Protein modification > phosphorylation > TKL protein kinase superfamily > MLK protein kinase families > protein kinase (MLK-II)
Zea mays, MapMan bin assignment (PLAZA 5.0)

Identifier: 18.4.1.31.2
Parent bin: Protein modification > phosphorylation > TKL protein kinase superfamily > MLK protein kinase families

Genes assigned to this bin (1):
- LOC100285626 (protein kinase domain containing protein)
